AGORA2 Collinsella intestinalis DSM 13280: Peptide metabolism
Organism: Collinsella intestinalis DSM 13280
18 reactions and 3 genes.

reaction | equation | compartment | EC | gene rule | PMID
Hydrolysis of L-alanyl-L-aspartate | L-alanyl-L-aspartate + Water <-> L-alanine + L-aspartate | cytosol | 3.4.11.23 | 521003.7.peg.1013 or 521003.7.peg.209 or 521003.7.peg.289 | -
Hydrolysis of L-alanyl-L-glutamine | L-alanyl-L-glutamine + Water <-> L-alanine + L-glutamine | cytosol | 3.4.11.23 | 521003.7.peg.1013 or 521003.7.peg.209 or 521003.7.peg.289 | -
Hydrolysis of L-alanyl-L-glutamate | L-alanyl-L-glutamate + Water <-> L-alanine + L-glutamate | cytosol | 3.4.11.23 | 521003.7.peg.1013 or 521003.7.peg.209 or 521003.7.peg.289 | -
Hydrolysis of L-alanylglycine | L-alanylglycine + Water <-> L-alanine + Glycine | cytosol | 3.4.11.23 | 521003.7.peg.1013 or 521003.7.peg.209 or 521003.7.peg.289 | -
Hydrolysis of L-alanyl-L-histidine | L-alanyl-L-histidine + Water <-> L-alanine + L-histidine | cytosol | 3.4.11.23 | 521003.7.peg.1013 or 521003.7.peg.209 or 521003.7.peg.289 | -
Hydrolysis of L-alanyl-L-leucine | L-alanyl-L-leucine + Water <-> L-alanine + L-leucine | cytosol | 3.4.11.23 | 521003.7.peg.1013 or 521003.7.peg.209 or 521003.7.peg.289 | -
Hydrolysis of L-alanyl-L-threonine | L-alanyl-L-threonine + Water <-> L-alanine + L-threonine | cytosol | 3.4.11.23 | 521003.7.peg.1013 or 521003.7.peg.209 or 521003.7.peg.289 | -
Hydrolysis of L-methionyl-L-alanine | Water + L-methionyl-L-alanine <-> L-alanine + L-methionine | cytosol | 3.4.11.23 | 521003.7.peg.1013 or 521003.7.peg.209 or 521003.7.peg.289 | -
Hydrolysis of Glycyl-L-methionine | Glycyl-L-methionine + Water <-> Glycine + L-methionine | cytosol | 3.4.11.23 | 521003.7.peg.1013 or 521003.7.peg.209 or 521003.7.peg.289 | -
Hydrolysis of Glycyl-L-asparagine | Glycyl-L-asparagine + Water <-> L-asparagine + Glycine | cytosol | 3.4.11.23 | 521003.7.peg.1013 or 521003.7.peg.209 or 521003.7.peg.289 | -
Hydrolysis of Glycyl-L-aspartate | Glycyl-L-aspartate + Water <-> L-aspartate + Glycine | cytosol | 3.4.11.23 | 521003.7.peg.1013 or 521003.7.peg.209 or 521003.7.peg.289 | -
Hydrolysis of Glycyl-L-glutamine | Glycyl-L-glutamine + Water <-> L-glutamine + Glycine | cytosol | 3.4.11.23 | 521003.7.peg.1013 or 521003.7.peg.209 or 521003.7.peg.289 | -
Hydrolysis of Glycyl-L-glutamate | Glycyl-L-glutamate + Water <-> L-glutamate + Glycine | cytosol | 3.4.11.23 | 521003.7.peg.1013 or 521003.7.peg.209 or 521003.7.peg.289 | -
Hydrolysis of Glycylleucine | Glycylleucine + Water <-> Glycine + L-leucine | cytosol | 3.4.11.2 | 521003.7.peg.1013 or 521003.7.peg.209 or 521003.7.peg.289 | -
Hydrolysis of Glycylphenylalanine | Glycylphenylalanine + Water <-> Glycine + L-phenylalanine | cytosol | 3.4.11.2 | 521003.7.peg.1013 or 521003.7.peg.209 or 521003.7.peg.289 | -
Hydrolysis of Prolylglycine | Glycylproline + Water <-> Glycine + L-proline | cytosol | 3.4.13.18 | 521003.7.peg.1013 or 521003.7.peg.209 or 521003.7.peg.289 | -
Hydrolysis of Glycyl-L-tyrosine | Glycyl-L-tyrosine + Water <-> Glycine + L-tyrosine | cytosol | 3.4.11.23 | 521003.7.peg.1013 or 521003.7.peg.209 or 521003.7.peg.289 | -
Gly-Cys aminopeptidase | Gly-Cys + Water -> L-cysteine + Glycine | cytosol | - | 521003.7.peg.1013 or 521003.7.peg.209 or 521003.7.peg.289 | -